Riboflavin biosynthesis in Zygotorulaspora mrakii

Class: Cofactor biosynthesis. Proteins placed by automatic annotation (unreviewed entries).

Sub-pathway: 2-hydroxy-3-oxobutyl phosphate from D-ribulose 5-phosphate
Step 1 of 1: 3,4-dihydroxy-2-butanone-4-phosphate synthase (EC 4.1.99.12). Genes: HG535_0H03310 (A0A7H9B9M8)
  D-ribulose 5-phosphate = (2S)-2-hydroxy-3-oxobutyl phosphate + formate + H(+) [RHEA:18457]

Sub-pathway: riboflavin from 2-hydroxy-3-oxobutyl phosphate and 5-amino-6-(D-ribitylamino)uracil
Step 1 of 2: 6,7-dimethyl-8-ribityllumazine synthase (EC 2.5.1.78). Genes: HG535_0A08830 (A0A7H9AXH1)
  (2S)-2-hydroxy-3-oxobutyl phosphate + 5-amino-6-(D-ribitylamino)uracil = 6,7-dimethyl-8-(1-D-ribityl)lumazine + phosphate + 2 H2O + H(+) [RHEA:26152]

Not placed at a step:
Member: 2,5-diamino-6-(ribosylamino)-4(3H)-pyrimidinone 5'-phosphate reductase (EC 1.1.1.302). Genes: HG535_0H03130 (A0A7H9B9D2)
  2,5-diamino-6-(1-D-ribitylamino)pyrimidin-4(3H)-one 5'-phosphate + NAD(+) = 2,5-diamino-6-(1-D-ribosylamino)pyrimidin-4(3H)-one 5'-phosphate + NADH + H(+) [RHEA:27274]
  2,5-diamino-6-(1-D-ribitylamino)pyrimidin-4(3H)-one 5'-phosphate + NADP(+) = 2,5-diamino-6-(1-D-ribosylamino)pyrimidin-4(3H)-one 5'-phosphate + NADPH + H(+) [RHEA:27278]
